MapMan bin: Cellular respiration > tricarboxylic acid cycle > 2-oxoglutarate dehydrogenase complex
Species: Oropetium thomaeum
Database: MapMan bin assignment (PLAZA 5.0)
Identifier: 2.3.4
Parent bin: Cellular respiration > tricarboxylic acid cycle
Child terms with annotated genes: Cellular respiration > tricarboxylic acid cycle > 2-oxoglutarate dehydrogenase complex > component E1 (1); Cellular respiration > tricarboxylic acid cycle > 2-oxoglutarate dehydrogenase complex > component E2 (2); Cellular respiration > tricarboxylic acid cycle > 2-oxoglutarate dehydrogenase complex > dihydrolipoamide dehydrogenase component E3 (3)

Cellular respiration > tricarboxylic acid cycle > 2-oxoglutarate dehydrogenase complex > component E1 (1):
Ot_Chr6_g08792

Cellular respiration > tricarboxylic acid cycle > 2-oxoglutarate dehydrogenase complex > component E2 (2):
Ot_Chr6_g08772 Ot_Chr1_g11278

Cellular respiration > tricarboxylic acid cycle > 2-oxoglutarate dehydrogenase complex > dihydrolipoamide dehydrogenase component E3 (3):
Ot_Chr3_g22248, Ot_Chr5_g26934, Ot_Chr5_gn36310
